Protein export - Thermobispora bispora
KEGG pathway tbi03060
Organism: Thermobispora bispora (Prokaryotes > Bacteria > Actinomycetota > Thermobispora)
Derived from the reference map by orthology, which does not show that the pathway is active here.
Class: Genetic Information Processing > Folding, sorting and degradation

[Genes]
- ffs (Tbis_R0064): signal recognition particle 4.5S RNA [K01983]
- Tbis_0777: preprotein translocase, SecA subunit [K03070; EC 7.4.2.8]
- Tbis_2703: SecA DEAD domain protein [K03070; EC 7.4.2.8]
- Tbis_2061: preprotein translocase subunit SecD [K03072]
- Tbis_0536: preprotein translocase subunit SecE [K03073]
- Tbis_2060: preprotein translocase subunit SecF [K03074]
- Tbis_1990: preprotein translocase subunit SecG [K03075]
- Tbis_0582: preprotein translocase subunit SecY [K03076]
- Tbis_0984: signal peptidase I [K03100; EC 3.4.21.89]
- Tbis_0985: signal peptidase I [K03100; EC 3.4.21.89]
- Tbis_1419: lipoprotein signal peptidase [K03101; EC 3.4.23.36]
- Tbis_0978: signal recognition particle protein [K03106; EC 3.6.5.4]
- Tbis_2775: fused signal recognition particle receptor [K03110]
- Tbis_1823: sec-independent protein translocase protein TatA [K03116]
- Tbis_3012: sec-independent protein translocase protein TatB [K03117]
- Tbis_1822: sec-independent protein translocase protein TatC [K03118]
- Tbis_2062: preprotein translocase subunit YajC [K03210]
- Tbis_3593: YidC/Oxa1 family membrane protein insertase [K03217]
- Tbis_1629: SecD/SecF fusion protein [K12257]
